LOC107421344 targets
Ziziphus jujuba, PlantRegMap

Method: promoter motif matches that lie in conserved elements or pass the FunTFBS conservation filter

Targets with a functional binding site (FunTFBS) (18):
LOC107413952, LOC107404754, LOC107433957, LOC107417454, LOC107419583, LOC107413036, LOC107426607, LOC107413016, LOC107407637, LOC107404405, LOC107423880, LOC107414132, LOC107415325, LOC107419860, LOC107432506, LOC107403817, LOC107410674, LOC107421832

Targets with a motif in a conserved element (82):
LOC107403993, LOC107404434, LOC107405188, LOC107406157, LOC107406722, LOC107406817, LOC107408857, LOC107410515, LOC107411799, LOC107411831, LOC107411873, LOC107412117, LOC107412368, LOC107412734, LOC107412766, LOC107413040, LOC107414072, LOC107414078, LOC107414081, LOC107414729, LOC107414914, LOC107415167, LOC107415344, LOC107415966, LOC107417012,
LOC107417403, LOC107417965, LOC107419802, LOC107419925, LOC107420228, LOC107420247, LOC107420315, LOC107420377, LOC107421344, LOC107421684, LOC107422100, LOC107422299, LOC107422416, LOC107422675, LOC107422676, LOC107422687, LOC107422982, LOC107423039, LOC107423134, LOC107423135, LOC107423166, LOC107423442, LOC107423658, LOC107423971, LOC107423995,
LOC107424220, LOC107424896, LOC107424944, LOC107425077, LOC107425099, LOC107425485, LOC107426107, LOC107426171, LOC107426491, LOC107428085, LOC107428270, LOC107428897, LOC107428949, LOC107429382, LOC107429420, LOC107429825, LOC107429827, LOC107430150, LOC107430165, LOC107430166, LOC107431225, LOC107432345, LOC107432368, LOC107433407, LOC107434043,
LOC107434148, LOC107435052, LOC107435582, LOC107435823, LOC107435826, TRNAF-GAA, TRNAW-CCA
